L-proline biosynthesis in Litoreibacter halocynthiae

Class: Amino-acid biosynthesis. Proteins placed by automatic annotation (unreviewed entries).

Sub-pathway: L-glutamate 5-semialdehyde from L-glutamate
Step 1 of 2: glutamate 5-kinase (EC 2.7.2.11). Genes: proB (BDE40_1145, A0A4R7LS29)
  L-glutamate + ATP = L-glutamyl 5-phosphate + ADP [RHEA:14877]
Step 2 of 2: glutamate-5-semialdehyde dehydrogenase (EC 1.2.1.41). Genes: proA (BDE40_1144, A0A4V6Q3C7)
  L-glutamate 5-semialdehyde + phosphate + NADP(+) = L-glutamyl 5-phosphate + NADPH + H(+) [RHEA:19541]

Sub-pathway: L-proline from L-glutamate 5-semialdehyde
Step 1 of 1: pyrroline-5-carboxylate reductase (EC 1.5.1.2). Genes: proC (BDE40_0118, A0A4R7LPP2)
  L-proline + NADP(+) = (S)-1-pyrroline-5-carboxylate + NADPH + 2 H(+) [RHEA:14109]
  L-proline + NAD(+) = (S)-1-pyrroline-5-carboxylate + NADH + 2 H(+) [RHEA:14105]
